Clusters of the STRING functional association network
Organism: Lactiplantibacillus pentosus
Each line gives the genes, then the name.

GCA_001188985_01018, BB562_06725, BB562_06730, recD2, BB562_06920, alaS -> Mixed, incl. 5-3 DNA helicase activity, and Tetratricopeptide repeats
BB562_08235, BB562_08240, BB562_08245, rnhB, BB562_08255, trmFO, xerC, hslV, BB562_08280, BB562_08285, BB562_04180 -> Mixed, incl. Peptidase complex, and 5-methyltetrahydropteroyltri-L-glutamate-dependent methyltransferase activity
trmFO, xerC, hslV, BB562_08280, BB562_08285 -> Peptidase complex, and DNA integration
purR, ispE, BB562_01970, rsmA, rnmV, BB562_01955, GCA_001188985_00114, BB562_13105, BB562_13110, GCA_001188985_02148 -> Mixed, incl. Sugar-binding domain, putative, and Regulation of small molecule metabolic process
ispE, BB562_01970, rsmA, rnmV, BB562_01955 -> Mixed, incl. Isoprene biosynthesis, and Metal-dependent hydrolase
BB562_08090, BB562_08095, xerD, BB562_08105, scpA, scpB, BB562_08120, BB562_08125, BB562_08130, BB562_08140, cmk, der, BB562_08160, BB562_12780, BB562_06145, BB562_06140, BB562_06135, murI, GCA_001188985_02285 -> Mixed, incl. Chromosome partition, and LysM domain
BB562_08090, BB562_08095, xerD, BB562_08105, scpA, scpB, BB562_08120, BB562_08125, BB562_08130, BB562_08140, cmk, der, BB562_08160 -> Mixed, incl. Chromosome partition, and LysM domain
BB562_08090, BB562_08095, xerD, BB562_08105, scpA, scpB, BB562_08120 -> Mixed, incl. Chromosome partition, and Pseudouridine synthase, RsuA/RluB/E/F
BB562_08130, BB562_08140, cmk, der, BB562_08160 -> Mixed, incl. LysM domain, and Ferrous iron transport protein B
BB562_12780, BB562_06145, BB562_06140, BB562_06135, murI, GCA_001188985_02285 -> Mixed, incl. Ham1 family, and Asp/Glu/Hydantoin racemase
BB562_00550, BB562_15420, BB562_06700, BB562_06705, BB562_08910, BB562_11555, GCA_001188985_02004, smpB, rnr, BB562_13065, GCA_001188985_02010, GCA_001188985_02011, BB562_13080, BB562_10400 -> Potassium ion transport, and E1-E2 ATPase
smpB, rnr, BB562_13065, GCA_001188985_02010, GCA_001188985_02011, BB562_13080 -> Mixed, incl. Chloride transport, and Exoribonuclease activity
BB562_00550, BB562_15420, BB562_06700, BB562_06705, BB562_08910, BB562_11555, BB562_10400 -> Potassium ion transport, and Cation transport ATPase (P-type)
BB562_07430, BB562_07435, tsaE, tsaD, rimI, rimI-2, tsaB, GCA_001188985_02085, phnC, BB562_13490, BB562_13495, phnX, phnW, BB562_13515, rsmI, BB562_13525, BB562_13535, BB562_13545, recR, BB562_13555 -> Mixed, incl. Organic phosphonate transport, and tRNA threonylcarbamoyladenosine modification
tsaE, tsaD, rimI, rimI-2, tsaB, GCA_001188985_02085, phnC, BB562_13490, BB562_13495, phnX, phnW -> Mixed, incl. Organic phosphonate transport, and tRNA threonylcarbamoyladenosine modification
GCA_001188985_02085, phnC, BB562_13490, BB562_13495, phnX, phnW -> Organic phosphonate transport, and Organic phosphonate metabolic process
tsaE, tsaD, rimI, rimI-2, tsaB -> tRNA threonylcarbamoyladenosine modification, and Protein acylation
BB562_13515, rsmI, BB562_13525, BB562_13535, BB562_13545, recR, BB562_13555 -> Mixed, incl. Bacterial nucleoid, and rRNA (cytosine) methyltransferase activity
